Organism: Nicotiana tabacum
Source: PlantRegMap

Genes with the motif in their promoter (918):
LOC107758982, LOC107759014, LOC107759073, LOC107759100, LOC107759180, LOC107759227, LOC107759253, LOC107759325, LOC107759570, LOC107759602, LOC107759623, LOC107759641, LOC107759701, LOC107759770, LOC107759785, LOC107760056, LOC107760088, LOC107760178, LOC107760258, LOC107760311, LOC107760382, LOC107760550, LOC107760557, LOC107760582, LOC107760659,
LOC107760956, LOC107760975, LOC107761049, LOC107761207, LOC107761213, LOC107761275, LOC107761280, LOC107761416, LOC107761445, LOC107761494, LOC107761559, LOC107761786, LOC107761804, LOC107761821, LOC107761961, LOC107761990, LOC107762200, LOC107762274, LOC107762312, LOC107762341, LOC107762412, LOC107762432, LOC107762643, LOC107762649, LOC107762651,
LOC107762691, LOC107762752, LOC107762828, LOC107762937, LOC107762943, LOC107763032, LOC107763137, LOC107763173, LOC107763223, LOC107763320, LOC107763323, LOC107763348, LOC107763359, LOC107763375, LOC107763564, LOC107763662, LOC107763664, LOC107763759, LOC107763778, LOC107763949, LOC107763996, LOC107764216, LOC107764234, LOC107764330, LOC107764640,
LOC107764703, LOC107764761, LOC107764820, LOC107764991, LOC107765049, LOC107765064, LOC107765117, LOC107765143, LOC107765146, LOC107765288, LOC107765305, LOC107765327, LOC107765432, LOC107765502, LOC107765530, LOC107765531, LOC107765584, LOC107765606, LOC107765727, LOC107765730, LOC107765872, LOC107765930, LOC107766072, LOC107766311, LOC107766334,
LOC107766411, LOC107766450, LOC107766453, LOC107766467, LOC107766496, LOC107766520, LOC107766567, LOC107766692, LOC107766694, LOC107766702, LOC107766722, LOC107766781, LOC107766785, LOC107766984, LOC107767136, LOC107767191, LOC107767363, LOC107767528, LOC107767832, LOC107767862, LOC107767913, LOC107767930, LOC107767950, LOC107767974, LOC107767986,
LOC107768168, LOC107768237, LOC107768261, LOC107768278, LOC107768393, LOC107768466, LOC107768514, LOC107768607, LOC107768620, LOC107768656, LOC107768691, LOC107768808, LOC107769168, LOC107769206, LOC107769264, LOC107769331, LOC107769420, LOC107769522, LOC107769543, LOC107769609, LOC107769684, LOC107769688, LOC107769917, LOC107769953, LOC107770102,
LOC107770107, LOC107770128, LOC107770192, LOC107770272, LOC107770287, LOC107770340, LOC107770443, LOC107770571, LOC107770680, LOC107770808, LOC107770824, LOC107770882, LOC107771067, LOC107771079, LOC107771220, LOC107771290, LOC107771476, LOC107771521, LOC107771585, LOC107771808, LOC107771820, LOC107771835, LOC107771850, LOC107771935, LOC107772020,
LOC107772143, LOC107772204, LOC107772424, LOC107772497, LOC107772764, LOC107773058, LOC107773094, LOC107773143, LOC107773249, LOC107773421, LOC107773754, LOC107773786, LOC107773818, LOC107773932, LOC107773989, LOC107773993, LOC107774171, LOC107774240, LOC107774401, LOC107774499, LOC107774561, LOC107774746, LOC107774805, LOC107774893, LOC107775064,
LOC107775077, LOC107775101, LOC107775135, LOC107775216, LOC107775218, LOC107775448, LOC107775762, LOC107775825, LOC107775839, LOC107775975, LOC107776024, LOC107776063, LOC107776174, LOC107776177, LOC107776217, LOC107776392, LOC107776550, LOC107776654, LOC107776671, LOC107776733, LOC107776752, LOC107776780, LOC107776783, LOC107776823, LOC107776937,
LOC107776939, LOC107777010, LOC107777119, LOC107777292, LOC107777421, LOC107777621, LOC107777636, LOC107777906, LOC107777979, LOC107778078, LOC107778230, LOC107778361, LOC107778424, LOC107778458, LOC107778482, LOC107778567, LOC107778777, LOC107778801, LOC107778907, LOC107778938, LOC107779152, LOC107779205, LOC107779266, LOC107779420, LOC107779434,
LOC107779718, LOC107779737, LOC107779904, LOC107779935, LOC107780016, LOC107780073, LOC107780117, LOC107780155, LOC107780221, LOC107780292, LOC107780317, LOC107780424, LOC107780511, LOC107780551, LOC107780581, LOC107780714, LOC107780742, LOC107780906, LOC107780909, LOC107780913, LOC107781032, LOC107781115, LOC107781224, LOC107781296, LOC107781406,
LOC107781487, LOC107781524, LOC107781668, LOC107781783, LOC107781805, LOC107781865, LOC107781902, LOC107781925, LOC107781957, LOC107782003, LOC107782038, LOC107782095, LOC107782102, LOC107782152, LOC107782163, LOC107782182, LOC107782377, LOC107782503, LOC107782621, LOC107782631, LOC107782759, LOC107782776, LOC107782885, LOC107783008, LOC107783021,
LOC107783066, LOC107783100, LOC107783196, LOC107783299, LOC107783354, LOC107783422, LOC107783472, LOC107783491, LOC107783509, LOC107783549, LOC107783613, LOC107783761, LOC107783763, LOC107783836, LOC107783944, LOC107783965, LOC107783984, LOC107784095, LOC107784345, LOC107784617, LOC107784624, LOC107784631, LOC107784748, LOC107784874, LOC107784886,
LOC107784891, LOC107785084, LOC107785102, LOC107785103, LOC107785624, LOC107785683, LOC107785702, LOC107785751, LOC107785831, LOC107786226, LOC107786354, LOC107786697, LOC107786725, LOC107786730, LOC107786864, LOC107786890, LOC107786918, LOC107786943, LOC107786957, LOC107787076, LOC107787118, LOC107787253, LOC107787258, LOC107787269, LOC107787679,
LOC107787717, LOC107787881, LOC107787882, LOC107787918, LOC107787964, LOC107788240, LOC107788304, LOC107788342, LOC107788348, LOC107788364, LOC107788375, LOC107788434, LOC107788535, LOC107788668, LOC107788691, LOC107788714, LOC107788838, LOC107788885, LOC107788990, LOC107789020, LOC107789072, LOC107789082, LOC107789102, LOC107789119, LOC107789210,
LOC107789231, LOC107789281, LOC107789313, LOC107789352, LOC107789453, LOC107789472, LOC107789474, LOC107789559, LOC107789599, LOC107789670, LOC107789824, LOC107789840, LOC107789964, LOC107789970, LOC107789971, LOC107790131, LOC107790287, LOC107790385, LOC107790416, LOC107790558, LOC107790569, LOC107790606, LOC107790674, LOC107790743, LOC107790800,
LOC107790868, LOC107790894, LOC107790896, LOC107790938, LOC107791006, LOC107791015, LOC107791069, LOC107791128, LOC107791228, LOC107791490, LOC107791530, LOC107791545, LOC107791556, LOC107791816, LOC107791840, LOC107792389, LOC107792402, LOC107792520, LOC107792587, LOC107792589, LOC107792818, LOC107792924, LOC107792993, LOC107793006, LOC107793114,
LOC107793227, LOC107793256, LOC107793296, LOC107793345, LOC107793438, LOC107793521, LOC107793656, LOC107793755, LOC107793772, LOC107794230, LOC107794623, LOC107794634, LOC107794820, LOC107794862, LOC107794868, LOC107794924, LOC107794931, LOC107795044, LOC107795211, LOC107795232, LOC107795236, LOC107795258, LOC107795374, LOC107795395, LOC107795429,
LOC107795542, LOC107795596, LOC107795720, LOC107795804, LOC107795993, LOC107796040, LOC107796045, LOC107796096, LOC107796224, LOC107796280, LOC107796399, LOC107796543, LOC107796695, LOC107796820, LOC107796843, LOC107796874, LOC107796875, LOC107796884, LOC107796890, LOC107796894, LOC107796934, LOC107796946, LOC107797004, LOC107797038, LOC107797096,
LOC107797103, LOC107797214, LOC107797234, LOC107797292, LOC107797415, LOC107797428, LOC107797819, LOC107797838, LOC107797849, LOC107797878, LOC107797972, LOC107798032, LOC107798065, LOC107798182, LOC107798246, LOC107798301, LOC107798439, LOC107798605, LOC107798613, LOC107798681, LOC107798703, LOC107798854, LOC107798976, LOC107799141, LOC107799333,
LOC107799514, LOC107799582, LOC107799688, LOC107799786, LOC107799803, LOC107799829, LOC107799900, LOC107799908, LOC107800041, LOC107800160, LOC107800172, LOC107800212, LOC107800228, LOC107800443, LOC107800520, LOC107800579, LOC107800609, LOC107800709, LOC107800757, LOC107800789, LOC107800835, LOC107801073, LOC107801261, LOC107801281, LOC107801394,
LOC107801551, LOC107801571, LOC107801737, LOC107801837, LOC107802172, LOC107802215, LOC107802306, LOC107802320, LOC107802325, LOC107802407, LOC107802602, LOC107802755, LOC107802806, LOC107802838, LOC107802853, LOC107802883, LOC107803048, LOC107803060, LOC107803467, LOC107803493, LOC107803630, LOC107803642, LOC107803758, LOC107803962, LOC107804112,
LOC107804133, LOC107804222, LOC107804235, LOC107804301, LOC107804329, LOC107804349, LOC107804452, LOC107804466, LOC107804467, LOC107804712, LOC107804771, LOC107804781, LOC107804924, LOC107804974, LOC107805130, LOC107805141, LOC107805149, LOC107805208, LOC107805298, LOC107805511, LOC107805596, LOC107805628, LOC107805749, LOC107805911, LOC107805935,
LOC107805937, LOC107805966, LOC107806196, LOC107806210, LOC107806215, LOC107806330, LOC107806337, LOC107806380, LOC107806386, LOC107806627, LOC107806685, LOC107806689, LOC107806798, LOC107806832, LOC107806840, LOC107806987, LOC107807052, LOC107807060, LOC107807197, LOC107807404, LOC107807513, LOC107807535, LOC107807662, LOC107807671, LOC107807676,
LOC107807807, LOC107807971, LOC107807984, LOC107808020, LOC107808277, LOC107808330, LOC107808421, LOC107808711, LOC107808826, LOC107808999, LOC107809067, LOC107809075, LOC107809146, LOC107809183, LOC107809226, LOC107809410, LOC107809428, LOC107809503, LOC107809506, LOC107809550, LOC107809626, LOC107809711, LOC107809713, LOC107809874, LOC107809974,
LOC107810169, LOC107810256, LOC107810369, LOC107810480, LOC107810518, LOC107810573, LOC107810582, LOC107810647, LOC107810781, LOC107810871, LOC107811136, LOC107811242, LOC107811306, LOC107811496, LOC107811500, LOC107811579, LOC107811715, LOC107811750, LOC107811796, LOC107811857, LOC107811919, LOC107811937, LOC107812165, LOC107812240, LOC107812294,
LOC107812326, LOC107812357, LOC107812546, LOC107812573, LOC107812820, LOC107812916, LOC107812946, LOC107813159, LOC107813179, LOC107813215, LOC107813227, LOC107813276, LOC107813398, LOC107813478, LOC107813540, LOC107813702, LOC107813758, LOC107813906, LOC107813919, LOC107814001, LOC107814168, LOC107814188, LOC107814195, LOC107814253, LOC107814323,
LOC107814369, LOC107814463, LOC107814594, LOC107814606, LOC107814707, LOC107814738, LOC107814752, LOC107814794, LOC107814947, LOC107814955, LOC107815054, LOC107815060, LOC107815222, LOC107815249, LOC107815320, LOC107815546, LOC107815672, LOC107815850, LOC107815873, LOC107815904, LOC107815994, LOC107816110, LOC107816118, LOC107816151, LOC107816183,
LOC107816376, LOC107816401, LOC107816526, LOC107816534, LOC107816612, LOC107816638, LOC107816691, LOC107816806, LOC107816821, LOC107816982, LOC107817067, LOC107817169, LOC107817199, LOC107817327, LOC107817437, LOC107817515, LOC107817590, LOC107817776, LOC107817946, LOC107818072, LOC107818147, LOC107818154, LOC107818268, LOC107818286, LOC107818404,
LOC107818847, LOC107818850, LOC107818915, LOC107818936, LOC107818958, LOC107819011, LOC107819075, LOC107819080, LOC107819173, LOC107819207, LOC107819212, LOC107819763, LOC107819770, LOC107819779, LOC107820056, LOC107820170, LOC107820438, LOC107820486, LOC107820495, LOC107820511, LOC107820534, LOC107820562, LOC107820566, LOC107820630, LOC107820713,
LOC107820766, LOC107820834, LOC107820843, LOC107820966, LOC107821090, LOC107821138, LOC107821260, LOC107821274, LOC107821280, LOC107821563, LOC107821667, LOC107821678, LOC107821708, LOC107821848, LOC107821857, LOC107822002, LOC107822036, LOC107822048, LOC107822051, LOC107822103, LOC107822117, LOC107822128, LOC107822149, LOC107822158, LOC107822293,
LOC107822521, LOC107822640, LOC107822684, LOC107822797, LOC107823016, LOC107823030, LOC107823056, LOC107823353, LOC107823398, LOC107823462, LOC107823500, LOC107823612, LOC107823700, LOC107823820, LOC107823907, LOC107823914, LOC107823918, LOC107823999, LOC107824012, LOC107824112, LOC107824185, LOC107824538, LOC107824542, LOC107824656, LOC107824725,
LOC107825044, LOC107825046, LOC107825139, LOC107825158, LOC107825164, LOC107825171, LOC107825172, LOC107825176, LOC107825179, LOC107825272, LOC107825400, LOC107825441, LOC107825538, LOC107825717, LOC107825727, LOC107825736, LOC107825770, LOC107825790, LOC107825803, LOC107825991, LOC107826002, LOC107826174, LOC107826527, LOC107826563, LOC107826573,
LOC107826640, LOC107826835, LOC107827129, LOC107827173, LOC107827428, LOC107827622, LOC107827647, LOC107827670, LOC107827700, LOC107827974, LOC107828038, LOC107828092, LOC107828105, LOC107828133, LOC107828178, LOC107828252, LOC107828349, LOC107828362, LOC107828381, LOC107828402, LOC107828579, LOC107828590, LOC107828610, LOC107828649, LOC107828941,
LOC107829050, LOC107829183, LOC107829368, LOC107829570, LOC107829574, LOC107829605, LOC107829883, LOC107829886, LOC107830196, LOC107830202, LOC107830211, LOC107830219, LOC107830230, LOC107830346, LOC107830422, LOC107830443, LOC107830551, LOC107830623, LOC107830728, LOC107830746, LOC107830873, LOC107830875, LOC107831131, LOC107831276, LOC107831360,
LOC107831376, LOC107831393, LOC107831452, LOC107831523, LOC107831579, LOC107831643, LOC107831709, LOC107831766, LOC107831773, LOC107831781, LOC107831793, LOC107831878, LOC107831924, LOC107831938, LOC107832033, LOC107832118, LOC107832255, LOC107832276, LOC107832384, LOC107832608, LOC107832680, LOC107832698, LOC107832745, LOC107832798, psbA,
rpl22, rps3, TRNAA-AGC, TRNAA-CGC, TRNAA-UGC, TRNAD-GUC, TRNAG-GCC, TRNAI-AAU, TRNAI-UAU, TRNAK-CUU, TRNAK-UUU, TRNAL-AAG, TRNAM-CAU, TRNAP-AGG, TRNAR-ACG, TRNAR-UCG, TRNAV-CAC, TRNAY-GUA

Regulon: LOC107776098 targets
